MapMan bin: Protein homeostasis > proteolysis > threonine-type peptidase activities > T3-class gamma-glutamyl transpeptidase (GGT)
Species: Aegilops tauschii
Database: MapMan bin assignment (PLAZA 5.0)
Identifier: 19.4.4.1
Parent bin: Protein homeostasis > proteolysis > threonine-type peptidase activities

Genes assigned to this bin (4):
AET2Gv20730500, AET3Gv20168000, AET3Gv20168600, AET5Gv20694600
